AGORA2 Campylobacter concisus UNSWCD: Cell wall biosynthesis
Organism: Campylobacter concisus UNSWCD
25 reactions and 30 genes.

1. R07384 (CDPEAS)
   CMP + 2 H+ + Plasmenylethanolamine <=> 1-Alkenyl-2-acylglycerol + CDP-ethanolamine(1-)  (cytosol)
   Genes: WP_002941305.1 or UNSWCD_RS05730
   MetaNetX MNXR17268

2. Ethanolamine ammonia-lyase (ETHAAL), EC 4.3.1.7
   Ethanolamine => Acetaldehyde + Ammonium  (cytosol)
   Genes: WP_002942958.1 or WP_002940562.1 or UNSWCD_RS04425
   Rhea 15316; KEGG R00749; MetaNetX MNXR97968

3. glucosamine-1-phosphate N-acetyltransferase (G1PACT), EC 2.3.1.157
   Acetyl-CoA + D-Glucosamine 1-phosphate => N-Acetyl-D-glucosamine 1-phosphate + CoA + H+  (cytosol)
   Genes: 929793.3.1817_5_4.peg
   MetaNetX MNXR2417

4. glutamine synthetase (uaaAgld) (GLNSP1), EC 6.3.1.2
   ATP + Ammonium + Undecaprenyl-diphospho-N-acetylmuramoyl-(N-acetylglucosamine)-L-alanyl-D-glutamyl-L-lysyl-D-alanyl-D-alanine => ADP + H+ + phosphate + Undecaprenyl-diphospho-N-acetylmuramoyl-(N-acetylglucosamine)-L-alanyl-D-glutaminyl-L-lysyl-D-alanyl-D-alanine  (cytosol)
   Genes: UNSWCD_RS06615
   MetaNetX MNXR83019

5. Hexadecanoyl(palmitoyl)-glycerol-3-phosphate O-acyltransferase (HDG3PACT)
   Glycerol 3-phosphate + fa6coa,Iso-C16:0 CoA Isohexadecanoyl-CoA <=> 1-hexadecanoyl-sn-glycerol 3-phosphate + CoA  (cytosol)
   Genes: WP_002942564.1 or (UNSWCD_RS08205 and UNSWCD_RS08180)
   MetaNetX MNXR80496

6. phosphoglucosamine mutase (PGAMT), EC 5.4.2.10
   D-Glucosamine 1-phosphate <=> D-Glucosamine 6-phosphate  (cytosol)
   Genes: 929793.3.213_3.peg or 929793.3.809_3.peg
   MetaNetX MNXR4183

7. Stearoyl-glycerol-3-phosphate O-acyltransferase (SGAT)
   Glycerol 3-phosphate + Stearoyl-CoA (n-C18:0CoA) => 1-octadecanoyl-sn-glycerol 3-phosphate + CoA  (cytosol)
   Genes: WP_002942564.1 or (UNSWCD_RS08180 and UNSWCD_RS08205)
   MetaNetX MNXR92341

8. Tetradecanoyl-CoA(myristoyl)-glycerol-3-phosphate O-acyltransferase (TDG3PACT)
   Glycerol 3-phosphate + Tetradecanoyl-CoA (n-C14:0CoA) <=> 1-tetradecanoyl-sn-glycerol 3-phosphate + CoA  (cytosol)
   Genes: WP_002942564.1 or (UNSWCD_RS08180 and UNSWCD_RS08205)
   MetaNetX MNXR28660

9. DTDP-4-Dehydrorhamnose 3, 5-Epimerase (TDPDRE), EC 5.1.3.13
   dTDP-4-dehydro-6-deoxy-alpha-D-glucose(2-) => dTDP-4-dehydro-6-deoxy-L-mannose(2-)  (cytosol)
   MetaNetX MNXR74752

10. UDP-N-acetylenolpyruvoylglucosamine reductase (UAPGR), EC 1.1.1.158
   H+ + NADPH + UDP-N-acetyl-3-O-(1-carboxyvinyl)-D-glucosamine => NADP+ + UDP-N-acetylmuramate  (cytosol)
   Genes: WP_002940824.1 or UNSWCD_RS04740
   MetaNetX MNXR55988

11. UDP-N-acetylmuramoyl-L-alanine synthetase (UAMAS), EC 6.3.2.8
   L-alanine + ATP + UDP-N-acetylmuramate => ADP + H+ + phosphate + UDP-N-acetylmuramoyl-L-alanine  (cytosol)
   Genes: UNSWCD_RS01940
   MetaNetX MNXR55986

12. UDP-N-acetylmuramoyl-L-alanyl-D-glutamate synthetase (UAMAGS), EC 6.3.2.9
   ATP + D-Glutamate + UDP-N-acetylmuramoyl-L-alanine => ADP + H+ + phosphate + UDP-N-acetylmuramoyl-L-alanyl-D-glutamate  (cytosol)
   Genes: UNSWCD_RS05720 or WP_002941391.1
   MetaNetX MNXR5205

13. UDP-N-acetylmuramoyl-L-alanyl-D-glutamate:L-lysine ligase (AMAGLL)
   ATP + L-lysine + UDP-N-acetylmuramoyl-L-alanyl-D-glutamate <=> ADP + H+ + phosphate + UDP-N-acetylmuramoyl-L-alanyl-alpha-D-glutamyl-L-lysine  (cytosol)
   Genes: UNSWCD_RS08490 or WP_004318098.1

14. UDP-N-acetylmuramoyl-L-alanyl-D-glutamyl-meso-2,6-diaminopimelate synthetase (UAAGDS), EC 6.3.2.13
   meso-2,6-Diaminoheptanedioate + ATP + UDP-N-acetylmuramoyl-L-alanyl-D-glutamate => ADP + H+ + phosphate + UDP-N-acetylmuramoyl-L-alanyl-D-gamma-glutamyl-meso-2,6-diaminopimelate  (cytosol)
   Genes: WP_002941593.1 or UNSWCD_RS06150
   MetaNetX MNXR5186

15. UDP-N-acetylmuramoyl-L-alanyl-D-glutamyl-meso-2,6-diaminopimeloyl-D-alanyl-D-alanine synthetase (UGMDDS), EC 6.3.2.15
   D-Alanyl-D-alanine + ATP + UDP-N-acetylmuramoyl-L-alanyl-D-gamma-glutamyl-meso-2,6-diaminopimelate => ADP + H+ + phosphate + UDP-N-acetylmuramoyl-L-alanyl-D-glutamyl-meso-2,6-diaminopimeloyl-D-alanyl-D-alanine  (cytosol)
   Genes: WP_002942150.1
   MetaNetX MNXR5251

16. phospho-N-acetylmuramoyl-pentapeptide-transferase (meso-2,6-diaminopimelate) (PAPPT3), EC 2.7.8.13
   Undecaprenyl phosphate + UDP-N-acetylmuramoyl-L-alanyl-D-glutamyl-meso-2,6-diaminopimeloyl-D-alanyl-D-alanine => Undecaprenyl-diphospho-N-acetylmuramoyl-L-alanyl-D-glutamyl-meso-2,6-diaminopimeloyl-D-alanyl-D-alanine + UMP  (cytosol)
   Genes: UNSWCD_RS05730 or WP_002941305.1
   MetaNetX MNXR4101

17. UDP-N-acetylglucosamine-N-acetylmuramyl-(pentapeptide)pyrophosphoryl-undecaprenol N-acetylglucosamine transferase (UAGPT3), EC 2.4.1.227
   UDP-N-acetyl-alpha-D-glucosamine(2-) + Undecaprenyl-diphospho-N-acetylmuramoyl-L-alanyl-D-glutamyl-meso-2,6-diaminopimeloyl-D-alanyl-D-alanine => H+ + Undecaprenyl-diphospho-N-acetylmuramoyl-(N-acetylglucosamine)-L-ala-D-glu-meso-2,6-diaminopimeloyl-D-ala-D-ala + UDP  (cytosol)
   Genes: WP_002940501.1 or UNSWCD_RS04000
   MetaNetX MNXR55985

18. glutamine synthetase (uaagmda) (GLNSP3), EC 6.3.1.2
   ATP + Ammonium + Undecaprenyl-diphospho-N-acetylmuramoyl-(N-acetylglucosamine)-L-ala-D-glu-meso-2,6-diaminopimeloyl-D-ala-D-ala => ADP + H+ + phosphate + Undecaprenyl-diphospho-N-acetylmuramoyl-(N-acetylglucosamine)-L-alanyl-D-glutaminyl-meso-2,6-diaminopimeloyl-D-alanyl-D-alanine  (cytosol)
   Genes: UNSWCD_RS06615
   MetaNetX MNXR83021

19. Peptidoglycan subunit synthesis (PEPGLY)
   Peptidoglycan polymer (n-1 subunits) + H+ + Undecaprenyl-diphospho-N-acetylmuramoyl-(N-acetylglucosamine)-L-ala-D-glu-meso-2,6-diaminopimeloyl-D-ala-D-ala => Peptidoglycan polymer (n subunits) + CO2 + Undecaprenyl diphosphate  (cytosol)
   Genes: UNSWCD_RS03950 or UNSWCD_RS06975
   MetaNetX MNXR67415

20. undecaprenyl-diphosphatase (UDCPDP), EC 3.6.1.27
   H2O + Undecaprenyl diphosphate => H+ + phosphate + Undecaprenyl phosphate  (cytosol)
   Genes: UNSWCD_RS06120 or WP_002941660.1
   MetaNetX MNXR55989

21. phospho-N-acetylmuramoyl-pentapeptide-transferase (gamma-glutamate) (PAPPT2), EC 2.7.8.13
   UDP-N-acetylmuramoyl-L-alanyl-gamma-D-glutamyl-L-lysyl-D-alanyl-D-alanine + Undecaprenyl phosphate => Undecaprenyl-diphospho-N-acetylmuramoyl-L-alanyl-gamma-D-glutamyl-L-lysyl-D-alanyl-D-alanine + UMP  (cytosol)
   Genes: WP_002941305.1 or UNSWCD_RS05730
   MetaNetX MNXR55822

22. UDP-N-acetylglucosamine-N-acetylmuramyl-(pentapeptide)pyrophosphoryl-undecaprenol N-acetylglucosamine transferase (UAGPT2), EC 2.4.1.227
   Undecaprenyl-diphospho-N-acetylmuramoyl-L-alanyl-gamma-D-glutamyl-L-lysyl-D-alanyl-D-alanine + UDP-N-acetyl-alpha-D-glucosamine(2-) => H+ + Undecaprenyl-diphospho-N-acetylmuramoyl-(N-acetylglucosamine)-L-alanyl-gamma-D-glutamyl-L-lysyl-D-alanyl-D-alanine + UDP  (cytosol)
   Genes: UNSWCD_RS04000 or WP_002940501.1
   MetaNetX MNXR55984

23. glutamine synthetase (uaaGgla) (GLNSP2), EC 6.3.1.2
   ATP + Ammonium + Undecaprenyl-diphospho-N-acetylmuramoyl-(N-acetylglucosamine)-L-alanyl-gamma-D-glutamyl-L-lysyl-D-alanyl-D-alanine => ADP + H+ + phosphate + Undecaprenyl-diphospho-N-acetylmuramoyl-(N-acetylglucosamine)-L-alanyl-D-isoglutaminyl-L-lysyl-D-alanyl-D-alanine  (cytosol)
   Genes: UNSWCD_RS06615
   MetaNetX MNXR83020

24. Undecaprenyl diphosphate synthase (UDCPDPS), EC 2.5.1.31
   Farnesyl diphosphate + 8 Isopentenyl diphosphate => 8 Diphosphate + Undecaprenyl diphosphate  (cytosol)
   Genes: UNSWCD_RS08965
   MetaNetX MNXR55990

25. URFGTT, EC 2.1.1.-
   2-Octaprenyl-6-methoxy-1,4-benzoquinone + S-Adenosyl-L-methionine => 2-Octaprenyl-3-methyl-6-methoxy-1,4-benzoquinone + S-Adenosyl-L-homocysteine + H+  (cytosol)
   Genes: 929793.3.527_13.peg
   MetaNetX MNXR56039